palmitate biosynthesis II (bacteria and plants)

Organism: Ricinus communis
Source: CastorbeanCyc enzyme list, placed on PMN pathways by enzyme name (computationally predicted pathway/genome database)

Identifier: PWY-5971
Synonyms: palmitate biosynthesis II (bacteria and plant cytoplasm)
Pathway class: Palmitate Biosynthesis
Part of: superpathway of fatty acid biosynthesis II (plant)
Linked pathways: an acetoacetyl-[acp] -> fatty acid biosynthesis initiation I; an octanoyl-[acp] -> lipoate biosynthesis and incorporation I; a (2E)-dec-2-enoyl-[acp] -> (5Z)-dodecenoate biosynthesis I; a (3R)-3-hydroxytetradecanoyl-[acp] -> lipid IVA biosynthesis
Evidence in the reference record: experimental

Summary (from the reference record of this pathway):
Palmitate is one of the most common saturated fatty acids found in animals and plants. It was discovered by Edmond Frémy in 1840 in saponified palm oil, of which it is a major component, and was named "palmitique". Palmitate is synthesized by stepwise condensation of C2 units to a growing acyl chain. Each elongation cycle results in the addition of two carbons to the acyl chain, and consists of four separate reactions. The first step is the condensation of a C2 unit with the nascent [acp]-bound acyl, forming a beta-ketoacyl-[acp] and CO2. This step is followed by reduction to a (3R)-3-hydroxyacyl-[acp], dehydration to a trans-delta2-enoyl-acyl-[acp], and a final reduction to form the elongated fatty acid-[acp]. This chain of event repeats itself several times, until the final product, palmitoyl-[acp], is formed. In plants, condensing enzyme KASI catalyzes the elongation cycle from C4 to C16 carbon length, and uses malonyl-ACP as the donor of C2 units. On the other hand, animals and lower eukaryotes such as yeast use malonyl-CoA as the C2 donor. Palmitoyl-[acp] is further extended to stearoyl-[acp] (see stearate biosynthesis II (bacteria and plants)) by condensing enzyme KASII. Additional specific condensing enzymes are required for further chain elongation to synthesize very long chain fatty acids (see very long chain fatty acid biosynthesis I).

Steps:
1. an acetoacetyl-[acp] + NADPH + H+ => a (3R)-3-hydroxybutanoyl-[acp] + NADP+ (EC 1.1.1.100; RXN-9514)
   no enzyme is linked to this step in the database
2. a (3R)-3-hydroxybutanoyl-[acp] => H2O + a (2E)-but-2-enoyl-[acp] (EC 4.2.1.59; 4.2.1.58-RXN)
   no enzyme is linked to this step in the database
3. a (2E)-but-2-enoyl-[acp] + NADH + H+ => a butanoyl-[acp] + NAD+ (EC 1.3.1.9; RXN-9657)
   no enzyme is linked to this step in the database
4. a butanoyl-[acp] + a malonyl-[acp] + H+ => a 3-oxohexanoyl-[acp] + CO2 + a soluble [acyl-carrier protein] (EC 2.3.1.179, 2.3.1.41; RXN-9516)
   no enzyme is linked to this step in the database
5. a 3-oxohexanoyl-[acp] + NADPH + H+ => a (3R)-3-hydroxyhexanoyl-[acp] + NADP+ (EC 1.1.1.100; RXN-9518)
   no enzyme is linked to this step in the database
6. a (3R)-3-hydroxyhexanoyl-[acp] => a (2E)-hex-2-enoyl-[acp] + H2O (EC 4.2.1.59; RXN-9520)
   no enzyme is linked to this step in the database
7. a (2E)-hex-2-enoyl-[acp] + NADH + H+ => a hexanoyl-[acp] + NAD+ (EC 1.3.1.9; RXN-9658)
   no enzyme is linked to this step in the database
8. a hexanoyl-[acp] + a malonyl-[acp] + H+ => a 3-oxooctanoyl-[acp] + CO2 + a soluble [acyl-carrier protein] (EC 2.3.1.179, 2.3.1.41; RXN-9523)
   no enzyme is linked to this step in the database
9. a 3-oxooctanoyl-[acp] + NADPH + H+ => a (3R)-3-hydroxyoctanoyl-[acp] + NADP+ (EC 1.1.1.100; RXN-9524)
   no enzyme is linked to this step in the database
10. a (3R)-3-hydroxyoctanoyl-[acp] => a (2E)-oct-2-enoyl-[acp] + H2O (EC 4.2.1.59; 4.2.1.59-RXN)
   no enzyme is linked to this step in the database
11. a (2E)-oct-2-enoyl-[acp] + NADH + H+ => an octanoyl-[acp] + NAD+ (EC 1.3.1.9; RXN-9659)
   no enzyme is linked to this step in the database
12. an octanoyl-[acp] + a malonyl-[acp] + H+ => a 3-oxodecanoyl-[acp] + CO2 + a soluble [acyl-carrier protein] (EC 2.3.1.179, 2.3.1.41; RXN-9527)
   no enzyme is linked to this step in the database
13. a 3-oxodecanoyl-[acp] + NADPH + H+ => a (3R)-3-hydroxydecanoyl-[acp] + NADP+ (EC 1.1.1.100; RXN-9528)
   no enzyme is linked to this step in the database
14. a (3R)-3-hydroxydecanoyl-[acp] => a (2E)-dec-2-enoyl-[acp] + H2O (EC 4.2.1.59; RXN-9655)
   no enzyme is linked to this step in the database
15. a (2E)-dec-2-enoyl-[acp] + NADH + H+ => a decanoyl-[acp] + NAD+ (EC 1.3.1.9; RXN-9660)
   no enzyme is linked to this step in the database
16. a decanoyl-[acp] + a malonyl-[acp] + H+ => a 3-oxododecanoyl-[acp] + CO2 + a soluble [acyl-carrier protein] (EC 2.3.1.179, 2.3.1.41; RXN-9531)
   no enzyme is linked to this step in the database
17. a 3-oxododecanoyl-[acp] + NADPH + H+ => a (3R)-3-hydroxydodecanoyl-[acp] + NADP+ (EC 1.1.1.100; RXN-9532)
   no enzyme is linked to this step in the database
18. a (3R)-3-hydroxydodecanoyl-[acp] => a (2E)-dodec-2-enoyl-[acp] + H2O (EC 4.2.1.59; RXN-9533)
   no enzyme is linked to this step in the database
19. a (2E)-dodec-2-enoyl-[acp] + NADH + H+ => a dodecanoyl-[acp] + NAD+ (EC 1.3.1.9; RXN-9661)
   no enzyme is linked to this step in the database
20. a dodecanoyl-[acp] + a malonyl-[acp] + H+ => a 3-oxotetradecanoyl-[acp] + CO2 + a soluble [acyl-carrier protein] (EC 2.3.1.41, 2.3.1.179; RXN-9535)
   no enzyme is linked to this step in the database
21. a 3-oxotetradecanoyl-[acp] + NADPH + H+ => a (3R)-3-hydroxytetradecanoyl-[acp] + NADP+ (EC 1.1.1.100; RXN-9536)
   no enzyme is linked to this step in the database
22. a (3R)-3-hydroxytetradecanoyl-[acp] => a (2E)-tetradec-2-enoyl-[acp] + H2O (EC 4.2.1.59; RXN-9537)
   no enzyme is linked to this step in the database
23. a (2E)-tetradec-2-enoyl-[acp] + NADH + H+ => a myristoyl-[acp] + NAD+ (EC 1.3.1.9; RXN-9662)
   no enzyme is linked to this step in the database
24. a myristoyl-[acp] + a malonyl-[acp] + H+ => a 3-oxohexadecanoyl-[acp] + CO2 + a soluble [acyl-carrier protein] (EC 2.3.1.179, 2.3.1.41; RXN-9539)
   no enzyme is linked to this step in the database
25. a 3-oxohexadecanoyl-[acp] + NADPH + H+ => a (3R)-3-hydroxyhexadecanoyl-[acp] + NADP+ (EC 1.1.1.100; RXN-9540)
   no enzyme is linked to this step in the database
26. a (3R)-3-hydroxyhexadecanoyl-[acp] => H2O + a (2E)-hexadec-2-enoyl-[acp] (EC 4.2.1.59; 4.2.1.61-RXN)
   no enzyme is linked to this step in the database
27. a (2E)-hexadec-2-enoyl-[acp] + NADH + H+ => a palmitoyl-[acp] + NAD+ (EC 1.3.1.9; RXN-9663)
   no enzyme is linked to this step in the database
28. a palmitoyl-[acp] + H2O => palmitate + a soluble [acyl-carrier protein] + H+ (EC 3.1.2.14; RXN-9549)
   no enzyme is linked to this step in the database
29. palmitate + coenzyme A + ATP => palmitoyl-CoA + diphosphate + AMP (EC 6.2.1.3; RXN-9623)
   enzyme: palmitate-CoA ligase, encoded by 29908.T000237, 30076.T000180, 30128.T000238, 29732.T000015, 30190.T000067, 29844.T000211, 29851.T000115
30. a dodecanoyl-[acp] + H2O => a soluble [acyl-carrier protein] + laurate + H+ (EC 3.1.2.21; 3.1.2.21-RXN)
   no enzyme is linked to this step in the database
   follows step 19
31. laurate + coenzyme A + ATP => lauroyl-CoA + diphosphate + AMP (EC 6.2.1.2, 6.2.1.3; RXN-16393)
   no enzyme is linked to this step in the database

Genes (7): 29908.T000237, 30076.T000180, 30128.T000238, 29732.T000015, 30190.T000067, 29844.T000211, 29851.T000115
